Enterobactin biosynthesis in Kosakonia oryzendophytica

Class: Siderophore biosynthesis. Proteins placed by automatic annotation (unreviewed entries).

Member. Genes: GA0061071_10322 (A0A1C4AFS3), GA0061071_11443 (A0A1C4DSV2)
  apo-[aryl-carrier protein] + CoA = holo-[aryl-carrier protein] + adenosine 3',5'-bisphosphate + H(+) [RHEA:48404]
  apo-[peptidyl-carrier protein] + CoA = holo-[peptidyl-carrier protein] + adenosine 3',5'-bisphosphate + H(+) [RHEA:46228]
Other members. Genes: entH (GA0061071_1036, A0A1C4AF43)
